PpGpp biosynthesis in Alteromonas portus

Class: Purine metabolism. Proteins placed by automatic annotation (unreviewed entries).

Sub-pathway: ppGpp from GDP
Step 1 of 1: guanosine-3',5'-bis(diphosphate) 3'-diphosphatase (EC 3.1.7.2). Genes: spoT (E5672_16365, A0A4U0ZJ16)
  guanosine 3',5'-bis(diphosphate) + H2O = GDP + diphosphate + H(+) [RHEA:14253]

Sub-pathway: ppGpp from GTP
Step 2 of 2: guanosine-5'-triphosphate,3'-diphosphate diphosphatase (EC 3.6.1.40). Genes: gppA (E5672_18010, A0A4U0ZD54)
  guanosine 3'-diphosphate 5'-triphosphate + H2O = guanosine 3',5'-bis(diphosphate) + phosphate + H(+) [RHEA:13073]
